# External stimuli response > pathogen > pattern-triggered immunity (PTI) network > nematode elicitor response > receptor protein kinase (NILR)

Organism: Capsicum annuum
Source: MapMan bin assignment (PLAZA 5.0)

Genes assigned to this bin (3):
- CAN.G479.47
- CAN.G587.16
- CAN.G911.3

Identifier: 26.9.1.3.1
Parent bin: External stimuli response > pathogen > pattern-triggered immunity (PTI) network > nematode elicitor response
